# Chromatin organisation > chromatin structure > DNA bending

Organism: Helianthus annuus
Source: MapMan bin assignment (PLAZA 5.0)

Chromatin organisation > chromatin structure > DNA bending > architectural protein (HMG-B) (12):
HanXRQChr01g0005941, HanXRQChr03g0077881, HanXRQChr04g0114861, HanXRQChr12g0366521, HanXRQChr12g0366531, HanXRQChr13g0406191, HanXRQChr13g0417961, HanXRQChr14g0435981, HanXRQChr15g0480191, HanXRQChr16g0531871, HanXRQChr17g0535161, HanXRQChr17g0540661

Identifier: 12.1.3
Parent bin: Chromatin organisation > chromatin structure
Child terms with annotated genes: Chromatin organisation > chromatin structure > DNA bending > architectural protein (HMG-B) (12)
